Lipopolysaccharide biosynthesis in Mucilaginibacter conchicola

Class: Bacterial outer membrane biogenesis. Proteins placed by automatic annotation (unreviewed entries).

Member: 3-deoxy-8-phosphooctulonate synthase (EC 2.5.1.55). Genes: D0C36_07500 (A0A372NZR9)
  D-arabinose 5-phosphate + phosphoenolpyruvate + H2O = 3-deoxy-alpha-D-manno-2-octulosonate-8-phosphate + phosphate [RHEA:14053]
